Organism: Mycobacterium avium sub paratuberculosis K-10, genome GCF_000007865.1 (Actinomycetota); 1 of 2 orthologous groups of one pathway present.

- AsnB, Asparagine synthetase B (glutamine-hydrolyzing) (COG0367; EC 6.3.5.4): MAP_RS07220 (WP_010949192.1, 601 aa), MAP_RS09860 (WP_003872271.1, 643 aa)
  L-aspartate + L-glutamine + ATP + H2O = L-asparagine + L-glutamate + AMP + diphosphate + H(+)
Not found in this genome: AsnA (COG2502)

Pathway or system: Asparagine biosynthesis.
